A KEGG organism pathway
Organism: Stygiolobus azoricus (Prokaryotes > Archaea > Thermoproteota > Stygiolobus)
Genes are placed on KEGG's reference pathway by orthology. The organism may not use every step.

## Genes
prf1 (D1868_10460): peptide chain release factor 1 [K03265]
D1868_09545: mRNA surveillance protein pelota [K06965]

The pathway described above: mRNA surveillance pathway - Stygiolobus azoricus
KEGG pathway sazo03015
Class: Genetic Information Processing > Translation

The mRNA surveillance pathway is a quality control mechanism that detects and degrades abnormal mRNAs. These pathways include nonsense-mediated mRNA decay (NMD), nonstop mRNA decay (NSD), and no-go decay (NGD). NMD is a mechanism that eliminates mRNAs containing premature translation-termination codons (PTCs). In vertebrates, PTCs trigger efficient NMD when located upstream of an exon junction complex (EJC). Upf3, together with Upf1 and Upf2, may signal the presence of the PTC to the 5'end of the transcript, resulting in decapping and rapid exonucleolytic digestion of the mRNA. In the NSD pathway, which targets mRNAs lacking termination codons, the ribosome is believed to translate through the 3' untranslated region and stall at the end of the poly(A) tail. NSD involves an eRF3-like protein, Ski7p, which is hypothesized to bind the empty A site of the ribosome and recruit the exosome to degrade the mRNA from the 3' end. NGD targets mRNAs with stalls in translation elongation for endonucleolytic cleavage in a process involving the Dom34 and Hbs1 proteins.
